Organism: Rattus norvegicus (translated from human by orthology)

Regulation collected from pathway and interaction resources:
- E2f4 regulates transcription of [this gene product] [HTRIdb; PMID 17531812]

Target: Taar6
Identifier: Q923Y5
Protein name: Trace amine-associated receptor 6